# Carbohydrate metabolism > nucleotide sugar biosynthesis > UDP-D-xylose biosynthesis > UDP-D-apiose / UPD-D-xylose synthetase

Organism: Solanum tuberosum
Source: MapMan bin assignment (Mercator4 v7, UniTato)

Genes assigned to this bin (3):
- Soltu.DM.01G006780
- Soltu.DM.06G030030
- Soltu.DM.11G021140

Identifier: 3.13.5.2
Parent bin: Carbohydrate metabolism > nucleotide sugar biosynthesis > UDP-D-xylose biosynthesis
